A KEGG organism pathway
Organism: Marinobacter sp. JH2 (Prokaryotes > Bacteria > other Gammaproteobacteria > Marinobacter)
Genes are placed on KEGG's reference pathway by orthology. The organism may not use every step.

Reaction sequence 1 (genes listed for only part of it)
(1) D-Mannose => D-Mannose 6-phosphate. Reaction R01326. No gene is listed for this step.
(2) D-Mannose 6-phosphate <=> D-Mannose 1-phosphate (R01818, EC 5.4.2.8). Catalysed by phosphomannomutase: algC (MARI_24990); phosphomannomutase / phosphoglucomutase: MARI_30910.
(3) D-Mannose 1-phosphate => GDP-mannose. GTP + D-Mannose 1-phosphate <=> Diphosphate + GDP-mannose (R00885, EC 2.7.7.13). Catalysed by mannose-1-phosphate guanylyltransferase: rfbM (MARI_22620).

Further reactions
  D-Fructose => D-Fructose 6-phosphate. ATP + D-Fructose <=> ADP + D-Fructose 6-phosphate (R00760, EC 2.7.1.4). Catalysed by fructokinase: mak (MARI_15630).
  D-Fructose 6-phosphate => D-Fructose 1,6-bisphosphate. ATP + D-Fructose 6-phosphate <=> ADP + D-Fructose 1,6-bisphosphate (R00756, EC 2.7.1.11). Catalysed by ATP-dependent phosphofructokinase / diphosphate-dependent phosphofructokinase: pfp (MARI_20950).
  D-Fructose 6-phosphate <=> D-Fructose 1,6-bisphosphate. Diphosphate + D-Fructose 6-phosphate <=> Orthophosphate + D-Fructose 1,6-bisphosphate (R00764, EC 2.7.1.90). Catalysed by ATP-dependent phosphofructokinase / diphosphate-dependent phosphofructokinase: pfp.
  D-Fructose 1,6-bisphosphate <=> D-Glyceraldehyde 3-phosphate. D-Fructose 1,6-bisphosphate <=> Glycerone phosphate + D-Glyceraldehyde 3-phosphate (R01068, EC 4.1.2.13). Catalysed by fructose-bisphosphate aldolase, class I: MARI_08310; fructose-bisphosphate aldolase, class II: cbbA (MARI_01140).
  D-Glyceraldehyde 3-phosphate <=> Glycerone phosphate (R01015, EC 5.3.1.1). Catalysed by triosephosphate isomerase (TIM): tpiA (MARI_33190).
  D-Fructose 1-phosphate <=> Glycerone phosphate + D-Glyceraldehyde (R02568, EC 4.1.2.13). Catalysed by fructose-bisphosphate aldolase, class I: MARI_08310; fructose-bisphosphate aldolase, class II: cbbA.
  2-(alpha-D-Mannosyl)-3-phosphoglycerate => 2-O-(alpha-D-Mannosyl)-D-glycerate. 2-(alpha-D-Mannosyl)-3-phosphoglycerate + H2O <=> 2-O-(alpha-D-Mannosyl)-D-glycerate + Orthophosphate (R05790, EC 3.1.3.70). Catalysed by mannosyl-3-phosphoglycerate phosphatase: gpgP (MARI_04970).

Compounds on the reference map, across all species
D-Fructose 6-phosphate; D-Fructose; GDP-mannose; Glycerone phosphate; D-Glyceraldehyde 3-phosphate; D-Mannose; (S)-Lactate; L-Sorbose; alpha-D-Glucose; D-Mannose 6-phosphate; GDP-L-fucose; D-Fructose 1,6-bisphosphate; Mannitol; (S)-Lactaldehyde; Mannan; L-Rhamnose; D-Glyceraldehyde; D-Mannose 1-phosphate; D-Mannitol 1-phosphate; beta-D-Fructose 2,6-bisphosphate; D-Sorbitol; L-Rhamnulose; GDP-D-mannuronate; L-Fucose; D-Fructose 1-phosphate; Sorbitol 6-phosphate; L-Fuculose 1-phosphate; L-Rhamnulose 1-phosphate; GDP-4-dehydro-6-deoxy-D-mannose; Fructan; D-Allose; L-Fuconate; L-Fuculose; (Alginate)n; L-Rhamnonate; L-Rhamnofuranose; 1,4-beta-D-Mannan; Sorbose 1-phosphate; D-Allose 6-phosphate; GDP-6-deoxy-D-talose; L-Fucose 1-phosphate; L-Rhamnono-1,4-lactone; GDP-6-deoxy-D-mannose; beta-D-Fructose 2-phosphate; 2-Dehydro-3-deoxy-L-fuconate; 2-Dehydro-3-deoxy-L-rhamnonate; (beta-D-Mannuronate)n; Oligouronide with 4-deoxy-alpha-L-erythro-hex-4-enopyranuronosyl group; ADP-mannose; 2-(alpha-D-Mannosyl)-3-phosphoglycerate; 2-O-(alpha-D-Mannosyl)-D-glycerate; L-Fucono-1,5-lactone; D-Allulose 6-phosphate; 2,4-Diketo-3-deoxy-L-fuconate; beta-L-Fucopyranose

The pathway described above: Fructose and mannose metabolism - Marinobacter sp. JH2
KEGG pathway marj00051
Class: Metabolism > Carbohydrate metabolism

Related pathways
  Glycolysis / Gluconeogenesis; Galactose metabolism; Ascorbate and aldarate metabolism; Amino sugar and nucleotide sugar metabolism; Pyruvate metabolism
